Organism: Staphylococcus simiae CCM 7213 = CCUG 51256. Proteins placed by automatic annotation (unreviewed entries).

Member: glycine hydroxymethyltransferase (EC 2.1.2.1). Genes: glyA (SS7213T_10579, G5JKV4)
  (6R)-5,10-methylene-5,6,7,8-tetrahydrofolate + glycine + H2O = (6S)-5,6,7,8-tetrahydrofolate + L-serine [RHEA:15481]
Member: formate--tetrahydrofolate ligase (EC 6.3.4.3). Genes: fhs (SS7213T_01416, G5JFR9)
  (6S)-5,6,7,8-tetrahydrofolate + formate + ATP = (6R)-10-formyltetrahydrofolate + ADP + phosphate [RHEA:20221]
Member: methenyltetrahydrofolate cyclohydrolase (EC 3.5.4.9); methylenetetrahydrofolate dehydrogenase (NADP(+)) (EC 1.5.1.5). Genes: folD (SS7213T_04305, G5JHD2)
  (6R)-5,10-methenyltetrahydrofolate + H2O = (6R)-10-formyltetrahydrofolate + H(+) [RHEA:23700]
  (6R)-5,10-methylene-5,6,7,8-tetrahydrofolate + NADP(+) = (6R)-5,10-methenyltetrahydrofolate + NADPH [RHEA:22812]
Other members. Genes: SS7213T_10904 (G5JL17)

Pathway: tetrahydrofolate interconversion (one-carbon metabolism) in Staphylococcus simiae CCM 7213 = CCUG 51256.
